Synthesis of DNA

Organism: Oryza officinalis
Source: Plant Reactome R-OOF-9675868; GO: DNA replication (GO:0006260)

Inferred computationally, by protein orthology, from the curated rice pathway; names of forms and residue numbers follow that pathway's proteins.

Parent pathway: S phase
Sub-pathways:
- DNA replication Initiation (followed by: DNA strand Elongation)
- DNA strand Elongation (followed by: Maturation)
- Maturation

Participating genes (sub-pathways included) (61): OfLcomp12735_c0_seq1, OfLcomp12931_c0_seq1, OfLcomp13761_c0_seq1, OfLcomp13800_c0_seq1, OfLcomp13800_c0_seq10, OfLcomp13800_c0_seq11, OfLcomp13800_c0_seq12, OfLcomp13800_c0_seq13, OfLcomp13800_c0_seq14, OfLcomp13800_c0_seq15, OfLcomp13800_c0_seq16, OfLcomp13800_c0_seq17, OfLcomp13800_c0_seq18, OfLcomp13800_c0_seq2, OfLcomp13800_c0_seq4, OfLcomp13800_c0_seq5, OfLcomp13800_c0_seq6, OfLcomp13800_c0_seq7, OfLcomp13800_c0_seq8, OfLcomp13800_c0_seq9, OfLcomp152430_c0_seq1, OfLcomp160264_c0_seq1, OfLcomp16104_c0_seq1, OfLcomp161650_c0_seq1, OfLcomp16646_c0_seq1, OfLcomp17219_c0_seq1, OfLcomp17219_c0_seq2, OfLcomp201402_c0_seq1, OfLcomp2159_c0_seq1, OfLcomp21692_c0_seq1, OfLcomp233641_c0_seq1, OfLcomp24969_c0_seq1, OfLcomp24969_c0_seq2, OfLcomp24969_c0_seq3, OfLcomp24969_c0_seq4, OfLcomp25311_c0_seq1, OfLcomp309277_c0_seq1, OfLcomp34855_c0_seq1, OfLcomp34855_c0_seq2, OfLcomp34855_c0_seq3, OfLcomp34855_c0_seq4, OfLcomp4674_c1_seq1, OfLcomp4674_c1_seq2, OfLcomp4674_c1_seq3, OfLcomp4674_c1_seq4, OfLcomp470459_c0_seq1, OfLcomp58932_c0_seq1, OfLcomp58932_c0_seq2, OfLcomp58932_c0_seq3, OfLcomp58932_c0_seq4, OfLcomp58932_c0_seq5, OfLcomp58932_c0_seq6, OfLcomp58932_c0_seq7, OfLcomp5968_c0_seq1, OfLcomp5968_c0_seq2, OfLcomp787892_c0_seq1, OfLcomp80529_c0_seq1, OfLcomp86647_c0_seq1, OfLcomp93653_c0_seq1, OfLcomp96819_c0_seq1, OfLcomp96819_c0_seq2